Alginate biosynthesis in Pseudomonas laurylsulfatiphila

Class: Glycan biosynthesis. Proteins placed by automatic annotation (unreviewed entries).

Member: GDP-mannose 6-dehydrogenase (EC 1.1.1.132). Genes: CD175_13635 (A0A2S6FN36)
  GDP-alpha-D-mannose + 2 NAD(+) + H2O = GDP-alpha-D-mannuronate + 2 NADH + 3 H(+) [RHEA:21728]
Member: mannuronan 5-epimerase (EC 5.1.3.37). Genes: CD175_13665 (A0A2S6FN40)
  [(1->4)-beta-D-mannuronosyl](n) = [alginate](n) [RHEA:45572]
Other members. Genes: CD175_13690 (A0A2S6FMZ4), CD175_13670 (A0A2S6FN32), CD175_13685 (A0A2S6FN38), CD175_13680 (A0A2S6FNB0), CD175_00285 (A0A2S6FR02), CD175_00295 (A0A2S6FR52), CD175_00290 (A0A2S6FR85)
